Riboflavin biosynthesis in Marine Group I thaumarchaeote

Class: Cofactor biosynthesis. Proteins placed by automatic annotation (unreviewed entries).

Sub-pathway: 2-hydroxy-3-oxobutyl phosphate from D-ribulose 5-phosphate
Step 1 of 1: 3,4-dihydroxy-2-butanone-4-phosphate synthase (EC 4.1.99.12). Genes: ribB (HX834_01155, A0A7K4MXZ1)
  D-ribulose 5-phosphate = (2S)-2-hydroxy-3-oxobutyl phosphate + formate + H(+) [RHEA:18457]

Sub-pathway: riboflavin from 2-hydroxy-3-oxobutyl phosphate and 5-amino-6-(D-ribitylamino)uracil
Step 1 of 2: 6,7-dimethyl-8-ribityllumazine synthase (EC 2.5.1.78). Genes: HX834_01160 (A0A7K4MXJ4)
  (2S)-2-hydroxy-3-oxobutyl phosphate + 5-amino-6-(D-ribitylamino)uracil = 6,7-dimethyl-8-(1-D-ribityl)lumazine + phosphate + 2 H2O + H(+) [RHEA:26152]

Not placed at a step:
Member: 2,5-diamino-6-(ribosylamino)-4(3H)-pyrimidinone 5'-phosphate reductase (EC 1.1.1.302). Genes: HX834_01175 (A0A7K4MXJ6)
  2,5-diamino-6-(1-D-ribitylamino)pyrimidin-4(3H)-one 5'-phosphate + NADP(+) = 2,5-diamino-6-(1-D-ribosylamino)pyrimidin-4(3H)-one 5'-phosphate + NADPH + H(+) [RHEA:27278]
  2,5-diamino-6-(1-D-ribitylamino)pyrimidin-4(3H)-one 5'-phosphate + NAD(+) = 2,5-diamino-6-(1-D-ribosylamino)pyrimidin-4(3H)-one 5'-phosphate + NADH + H(+) [RHEA:27274]
